Retinol metabolism in Amphilophus citrinellus

Class: Cofactor metabolism. Proteins placed by automatic annotation (unreviewed entries).

Member: NADP-retinol dehydrogenase (EC 1.1.1.300). Genes: ENSACIG00000000821.1 (A0A3Q0QU14)
  all-trans-retinol + NADP(+) = all-trans-retinal + NADPH + H(+) [RHEA:25033]
